Iron-sulfur cluster biosynthesis in Candidatus Nitrospira inopinata

Class: Cofactor biosynthesis. Proteins placed by automatic annotation (unreviewed entries).

Member: cysteine desulfurase (EC 2.8.1.7). Genes: iscS (NITINOP_0510, A0A0S4KQP1)
  (sulfur carrier)-H + L-cysteine = (sulfur carrier)-SH + L-alanine [RHEA:43892]
